Organism: Mus musculus (translated from human by orthology)

Regulation collected from pathway and interaction resources:
- Myc (Myc proto-oncogene protein) activates [this gene product] [SPIKE; PMID 17093053]
- Ar (Androgen receptor) regulates transcription of [this gene product] [HTRIdb; PMID 20610535]
- Znf263 (Zinc finger protein 263) regulates transcription of [this gene product] [PAZAR, ReMap, DoRothEA confidence B; PMID 19887448]
- Binding partners, no direction known: Brms1 [HPRD, Lit-BM-17, SPIKE; PMID 16919237, 17145710]; Hspa8 [HINT, Lit-BM-17, SPIKE; PMID 10954706, 35271311, 25036637]; Krt18 [HPRD, IntAct, Lit-BM-17, SPIKE; PMID 10954706, 16189514]; Mlf2 [IntAct, Lit-BM-17; PMID 23414517, 25036637]

Target: Dnajb6
Identifier: O54946
Protein name: DnaJ homolog subfamily B member 6